MapMan bin: RNA processing > RNA homeostasis > Exon Junction complex (EJC) > peripheral components > component PININ
Species: Lotus japonicus
Database: MapMan bin assignment (MapMan store resource 543)
Identifier: 16.4.5.2.5
Parent bin: RNA processing > RNA homeostasis > Exon Junction complex (EJC) > peripheral components

Genes assigned to this bin (1):
- lotjagi6g1v0357500
